Ascorbate and aldarate metabolism in Bacteroides zoogleoformans
Subsystem of 28119.4 (emmamglass/ProbioticsAndWomensHealth), a genome-scale metabolic model of Bacteroides zoogleoformans. It holds 3 reactions and 3 genes.
The model file names no subsystems; reactions are grouped by the subsystem or pathway that their identifiers have in BiGG, VMH, KEGG or MetaCyc, so a group may be only a fragment of its pathway.
Gene identifiers with a prefix, such as add:HUW48_06260, appear to be sequence matches in KEGG and can belong to other species.

- L-Gulonolactone + H2O <=> Gulonate + H+ in the cytosol. L-Gulono-1,4-lactone lactonohydrolase (EC 3.1.1.17, 3.1.1.25), encoded by add:HUW48_06260.
- L-Ascorbate 6-phosphate + H2O <=> 3-keto-L-gulonate-6-phosphate in the cytosol. L-ascorbate 6-phosphate lactonase (EC 3.1.1.-), encoded by vah:G7081_06950.
- L-Galactose + NAD <=> L-Galactono-1,4-lactone + NADH + H+ in the cytosol. L-Galactose:Nad+ 1-Oxidoreductase (EC 1.1.1.122, 1.1.1.316), encoded by rhoz:GXP67_16440.

Genes: add:HUW48_06260, vah:G7081_06950, rhoz:GXP67_16440